Alanine and Aspartate Metabolism in Rhizobium rubi NBRC 13261
Subsystem of EMBL GEMs Rhizobium rubi NBRC 13261, a genome-scale metabolic model of Rhizobium rubi NBRC 13261. It holds 7 reactions and 13 genes.
The model file names no subsystems; reactions are grouped by the subsystem or pathway that their identifiers have in BiGG, VMH, KEGG or MetaCyc, so a group may be only a fragment of its pathway.

1. Alanine racemase (ALAR), EC 5.1.1.1
   L-Alanine <=> D-Alanine  (cytosol)
   Genes: WP_045229638.1 or WP_045231821.1

2. D-Amino acid dehydrogenase (DAAD), EC 1.4.99.1
   D-Alanine + Flavin adenine dinucleotide oxidized + H2O => Flavin adenine dinucleotide reduced + Ammonium + Pyruvate  (cytosol)
   Genes: WP_045229284.1

3. L-alanine transaminase (ALATA_L), EC 2.6.1.2
   2-Oxoglutarate + L-Alanine <=> L-Glutamate + Pyruvate  (cytosol)
   Genes: WP_045229173.1 or WP_045229845.1 or WP_045230372.1

4. Aspartate transaminase (ASPTA), EC 2.6.1.1
   2-Oxoglutarate + L-Aspartate <=> L-Glutamate + Oxaloacetate  (cytosol)
   Genes: WP_045228696.1 or WP_045229521.1 or WP_045229845.1 or WP_045230383.1 or WP_045232792.1

5. E L-alanine-alpha-keto acid aminotransferase (ASPTA6), EC 2.6.1.12
   L-Alanine + Oxaloacetate <=> L-Aspartate + Pyruvate  (cytosol)
   Genes: WP_045229521.1

6. L-asparaginase (ASNN), EC 3.5.1.38
   L-Asparagine + H2O => L-Aspartate + Ammonium  (cytosol)
   Genes: WP_045228231.1 or WP_045231450.1 or WP_045231645.1

7. L-asparaginase (ASNNpp), EC 3.5.1.38
   L-Asparagine + H2O => L-Aspartate + Ammonium  (periplasm)